EMBL GEMs Couchioplanes caeruleus subsp caeruleus DSM 43634, a genome-scale metabolic model of Couchioplanes caeruleus subsp caeruleus DSM 43634: subsystems with one or two reactions
The model file names no subsystems; reactions are grouped by the subsystem or pathway that their identifiers have in BiGG, VMH, KEGG or MetaCyc, so a group may be only a fragment of its pathway.

1. Dehydrogluconokinase, EC 2.7.1.13
   ATP + 2 H+ + 2-Dehydro-D-gluconate => ADP + 6-Phospho-2-dehydro-D-gluconate  (cytosol)
   Genes: WP_071805988.1
2. Phosphogluconate 2 dehydrogenase, EC 1.1.1.43
   Nicotinamide adenine dinucleotide phosphate - reduced + 6-Phospho-2-dehydro-D-gluconate <=> 6-Phospho-D-gluconate + 2 H+ + Nicotinamide adenine dinucleotide phosphate  (cytosol)
   Genes: WP_084556696.1
Subsystem: Glycolysis

1. 3-oxoadipyl-CoA thiolase, EC 2.3.1.174
   Coenzyme A + 3-Oxoadipyl-CoA => Acetyl-CoA + Succinyl-CoA  (cytosol)
   Genes: WP_071803677.1 or WP_071804362.1 or WP_071807078.1
Subsystem: Benzoate degradation

1. 4-Aminobutyraldehyde:NAD+ oxidoreductase, EC 1.2.1.3
   4-Aminobutanal + H2O + Nicotinamide adenine dinucleotide phosphate => 4-Aminobutanoate + 2 H+ + Nicotinamide adenine dinucleotide phosphate - reduced  (cytosol)
   Genes: WP_071809302.1
Subsystem: Urea cycle and metabolism of amino groups

1. Phosphoacetylglucosamine mutase, EC 5.4.2.3
   N-Acetyl-D-glucosamine 6-phosphate <=> N-Acetyl-D-glucosamine 1-phosphate  (cytosol)
   Genes: WP_071808896.1
Subsystem: Aminosugars metabolism

1. Adenylate kinase (d form)
   DAMP + DATP <=> 2 DADP  (cytosol)
   Genes: WP_071803336.1
2. Sulfate adenylyltransferase, EC 2.7.7.4
   ATP + H+ + Sulfate => Adenosine 5'-phosphosulfate + Diphosphate  (cytosol)
   Genes: WP_071803195.1 and WP_071803196.1
Subsystem: Nucleotides

1. Adenosine kinase
   Adenosine + GTP => AMP + GDP + H+  (cytosol)
   Genes: WP_071809362.1
2. Adenosine kinase
   Adenosine + DGTP => AMP + DGDP + H+  (cytosol)
   Genes: WP_071809362.1
Subsystem: Purine synthesis

1. Acetamide transport, extracellular
   Acetamide [extracellular space] <=> Acetamide [cytosol]
Subsystem: Transport of unknown mechanism

1. 4 amino 5 hydroxymethyl 2 methylpyrimidine synthetase
   5-amino-1-(5-phospho-D-ribosyl)imidazole + 2 H+ => 4-Amino-5-hydroxymethyl-2-methylpyrimidine + Glycolaldehyde + Phosphate  (cytosol)
   Genes: WP_071808906.1
2. Thiaminase, EC 3.5.99.2
   H2O + Thiamin => 4-Amino-5-hydroxymethyl-2-methylpyrimidine + 4-Methyl-5-(2-hydroxyethyl)-thiazole + H+  (cytosol)
Subsystem: Thiamine metabolism

1. 4 amino 5 hydroxymethyl 2 methylpyrimidine synthetase
   5-amino-1-(5-phospho-D-ribosyl)imidazole + H2O => 4-Amino-5-hydroxymethyl-2-methylpyrimidine + Glycolaldehyde + 0.5 O2 + Phosphate  (cytosol)
   Genes: WP_071808906.1
Subsystem: Coenzymes and prosthetic groups

1. Phosphoribosylaminoimidazole carboxylase, EC 4.1.1.21
   5-amino-1-(5-phospho-D-ribosyl)imidazole + CO2 <=> 5-amino-1-(5-phospho-D-ribosyl)imidazole-4-carboxylate + H+  (cytosol)
   Genes: (WP_071802835.1 and WP_071804320.1) or (WP_071804319.1 and WP_071804320.1)
Subsystem: IMP Biosynthesis

1. Alcohol dehydrogenase  glycerol  NADP, EC 1.1.1.72
   D-Glyceraldehyde + H+ + Nicotinamide adenine dinucleotide phosphate - reduced => Glycerol + Nicotinamide adenine dinucleotide phosphate  (cytosol)
   Genes: WP_071806953.1 or WP_071808084.1
2. D-Glyceraldehyde dehydrogenase, EC 1.2.1.3
   D-Glyceraldehyde + H2O + Nicotinamide adenine dinucleotide => (R)-Glycerate + 2 H+ + Nicotinamide adenine dinucleotide - reduced  (cytosol)
   Genes: WP_071807359.1 or WP_071809302.1
Subsystem: Glycerolipid metabolism

1. S-adenosylmethione:2-demthylmenaquinone methyltransferase (menaquinone 8)
   2-Demethylmenaquinone 8 + S-Adenosyl-L-methionine + H+ => S-Adenosyl-L-homocysteine + Menaquinol 8  (cytosol)
   Genes: WP_071806976.1
Subsystem: Ubiquinone Biosynthesis

1. Amylose hydrolysis by alpha-1,4-amylase
   199 H2O + Amylose (n=300 repeat units, alpha-1,4-glc) => 100 D-Glucose + 100 Maltose  (extracellular space)
   Genes: WP_071810212.1
Subsystem: Starch metabolism

1. L-arginine transport via ABC system, EC 3.6.3.21
   ATP [cytosol] + H2O [cytosol] + L-Arginine [extracellular space] => ADP [cytosol] + L-Arginine [cytosol] + H+ [cytosol] + Phosphate [cytosol]
   Genes: WP_071805330.1 and WP_071807040.1 and WP_071808313.1
2. L-threonine transport via ABC system
   ATP [cytosol] + H2O [cytosol] + L-Threonine [extracellular space] => ADP [cytosol] + H+ [cytosol] + Phosphate [cytosol] + L-Threonine [cytosol]
   Genes: WP_071804757.1 and WP_071805337.1 and WP_071805338.1 and WP_071805339.1 and WP_071805355.1
Subsystem: ATP-driven transport

1. Arginase, EC 3.5.3.1
   L-Arginine + H2O => Ornithine + Urea  (cytosol)
   Genes: WP_071804892.1
Subsystem: Urea cycle/amino group metabolism

1. Betaine-aldehyde dehydrogenase, EC 1.2.1.8
   Betaine aldehyde + H2O + Nicotinamide adenine dinucleotide phosphate => Glycine betaine + 2 H+ + Nicotinamide adenine dinucleotide phosphate - reduced  (cytosol)
   Genes: WP_071807016.1
2. CHOLINE-SULFATASE-RXN, EC 3.1.6.6
   H2O + Choline sulfate => Choline + H+ + Sulfate  (cytosol)
   Genes: WP_084556319.1
Subsystem: Alternate Carbon and Nitrogen source, Amines and Polyamines Metabolism

1. Chorismate transport inout via proton symport
   H+ [extracellular space] + Chorismate [extracellular space] <=> Chorismate [cytosol] + H+ [cytosol]
Subsystem: Secondary transporters

1. Cyanophycinase
   2 H2O + Cyanophycin (multi-Larginyl-poli [L--aspartic acid]) polimer (n+2) => L-Arginine + L-Aspartate + Cyanophycin (multi-Larginyl-poli [L--aspartic acid]) polimer (n)  (cytosol)
   Genes: WP_071805900.1
2. Cyanophycin sinthetase
   L-Arginine + L-Aspartate + 2 ATP + Cyanophycin (multi-Larginyl-poli [L--aspartic acid]) polimer (n) => 2 ADP + 2 H+ + 2 Phosphate + Cyanophycin (multi-Larginyl-poli [L--aspartic acid]) polimer (n+2)  (cytosol)
   Genes: WP_084556430.1
Subsystem: cyanophycin metabolism

1. Dihydroneopterin aldolase
   Dihydroneopterin => Glycolaldehyde + 2 Amino 4 hydroxy 6 hydroxymethyl 7 8 dihydropteridine  (cytosol)
2. PABB, EC 2.6.1.85
   Chorismate + Ammonium => 4-amino-4-deoxychorismate + H2O  (cytosol)
   Genes: WP_071802614.1
Subsystem: Folate biosynthesis

1. DHORD3, EC 1.3.3.1
   (S)-Dihydroorotate + Menaquinone 6 <=> Orotate + Menaquinol 6  (cytosol)
   Genes: WP_071807768.1
Subsystem: UTP/CTP de novo Synthesis

1. GTP cyclohydrolase II
   GTP + 3 H2O => Formate + 2 H+ + Diphosphate + 2 5 Diamino 6 hydroxy 4 5 phosphoribosylamino pyrimidine  (cytosol)
   Genes: WP_071806193.1 or WP_071807044.1
2. Diaminohydroxyphosphoribosylaminopyrimidine deaminase
   H+ + H2O + 2 5 Diamino 6 hydroxy 4 5 phosphoribosylamino pyrimidine => 5-Amino-6-(5'-phosphoribosylamino)uracil + Ammonium  (cytosol)
   Genes: WP_071807030.1 or WP_071807046.1
Subsystem: Riboflavin metabolism

1. Menaquinone:FAD oxidoreductase
   Flavin adenine dinucleotide reduced + Menaquinone 8 => Flavin adenine dinucleotide oxidized + Menaquinol 8  (cytosol)
   Genes: WP_071805038.1 and WP_071805126.1 and WP_084557039.1
2. NAD:FAD oxidoreductase
   Flavin adenine dinucleotide reduced + 2 Nicotinamide adenine dinucleotide + Ferredoxin (reduced form 4:2) <=> Flavin adenine dinucleotide oxidized + 2 Nicotinamide adenine dinucleotide - reduced + Ferredoxin (oxidized form 4:2)  (cytosol)
   Genes: WP_071805126.1 and WP_084557039.1
Subsystem: Energy Metabolism

1. Formate Dehydrogenase(Ferredoxin dependent)
   CO2 + H+ + Ferredoxin (reduced form 4:2) => Formate + Ferredoxin (oxidized form 4:2)  (cytosol)
   Genes: WP_071806945.1
Subsystem: Wood Ljungadhl Pathway

1. Flavodoxin reductase (NADPH)
   2 Flavodoxin semi oxidized + Nicotinamide adenine dinucleotide phosphate - reduced => 2 Flavodoxin reduced + H+ + Nicotinamide adenine dinucleotide phosphate  (cytosol)
Subsystem: Iron uptake and metabolism

1. Ferredoxin---NADP+ reductase, EC 1.18.1.2
   H+ + Nicotinamide adenine dinucleotide phosphate + 2 Reduced ferredoxin <=> Nicotinamide adenine dinucleotide phosphate - reduced + 2 Oxidized ferredoxin  (cytosol)
Subsystem: Photosynthesis

1. FRDO, EC 1.18.1.2
   Nicotinamide adenine dinucleotide phosphate + Reduced ferredoxin <=> H+ + Nicotinamide adenine dinucleotide phosphate - reduced + Oxidized ferredoxin  (cytosol)
   Genes: WP_071805972.1 and WP_071805973.1
Subsystem: Respiratory chain

1. Glycine cleavage complex, EC 2.1.2.10
   5,6,7,8-Tetrahydrofolate + S Aminomethyldihydrolipoylprotein => 5,10-Methylenetetrahydrofolate + Ammonium + Dihydrolipolprotein  (cytosol)
   Genes: WP_071805683.1
Subsystem: One carbon pool by folate

1. Glucan hydrolysis by beta-1,4- and beta-1,3 glucosidase
   3 H2O + Beta-1,3/1,4-glucan (Barley, n=4, Glc beta1->3,4 Glc) => 4 D-Glucose  (cytosol)
   Genes: WP_071805304.1 or WP_071807517.1 or WP_071808668.1
2. Glucan hydrolysis by beta-1,4- and beta-1,3 glucosidase
   5 H2O + Beta-1,3/1,4-glucan (Barley, n=6, Glc beta1->3,4 Glc) => 6 D-Glucose  (cytosol)
   Genes: WP_071805304.1 or WP_071807517.1 or WP_071808668.1
Subsystem: Glucan Metabolism

1. Glycolate dehydrogenase (NAD), EC 1.1.1.79
   Glyoxylate + H+ + Nicotinamide adenine dinucleotide - reduced => Glycolate + Nicotinamide adenine dinucleotide  (cytosol)
   Genes: WP_071802725.1
Subsystem: Glyoxylate Metabolism

1. Glycogen hydrolysis by samylases
   1124 H2O + Glycogen (n=1500 repeat units) (glc alpha 1,4/6 glc) => 750 D-Glucose + 375 Maltose  (extracellular space)
   Genes: WP_071810212.1
Subsystem: Glycogen Metabolism

1. Glyoxalase I; Ni-dependent, EC 4.4.1.5
   (R)-S-Lactoylglutathione <=> Reduced glutathione + Methylglyoxal  (cytosol)
2. Phosphoribulokinase, EC 2.7.1.19
   ATP + D-Ribulose 5-phosphate => ADP + H+ + D-Ribulose 1,5-bisphosphate  (cytosol)
Subsystem: Calvin cycle/Pentose phosphate pathway

1. Glutathione peridoxase, EC 1.11.1.9
   2 Reduced glutathione + Hydrogen peroxide => Oxidized glutathione + 2 H2O  (cytosol)
   Genes: WP_071806688.1
2. Glutathione hydralase (periplasmic), EC 3.4.19, 3.4.19.13
   Reduced glutathione + H2O => Cys-Gly + L-Glutamate  (cytosol)
   Genes: WP_071804165.1
Subsystem: Glutathione metabolism

1. 3-hydroxycinnamic acid transport via proton symport, reversible
   3-hydroxycinnamic acid [extracellular space] + H+ [extracellular space] <=> 3-hydroxycinnamic acid [cytosol] + H+ [cytosol]
2. 3-(3-hydroxyphenyl)propionate transport via proton symport, reversible
   3-(3-hydroxy-phenyl)propionate [extracellular space] + H+ [extracellular space] <=> 3-(3-hydroxy-phenyl)propionate [cytosol] + H+ [cytosol]
Subsystem: Putative Transporters

1. HCO3 equilibration reaction, EC 4.2.1.1
   CO2 + H2O <=> H+ + Bicarbonate  (cytosol)
   Genes: WP_071806364.1 or WP_071807091.1 or WP_071808372.1 (can also be spontaneous)
Subsystem: Butanoate metabolism

1. 2-hydroxyhepta-2,4-diene-1,7-dioate isomerase
   2-Hydroxyhepta-2-4-dienedioate <=> 2-Oxohept-3-ene-1,7-dioate  (cytosol)
   Genes: WP_071807632.1 or WP_071808299.1
2. 2-oxo-hept-3-ene-1,7-dioate hydratase, EC 4.2.1.-
   H2O + 2-Oxohept-3-ene-1,7-dioate => 2,4-Dihydroxyhept-2-enedioate  (cytosol)
   Genes: WP_071804264.1 or WP_071807659.1
Subsystem: Tyrosine metabolism

1. Potassium transport out via proton antiport
   Potassium [cytosol] + H+ [extracellular space] => H+ [cytosol] + Potassium [extracellular space]
   Genes: WP_071807691.1
2. Nitrite transport, extracellular
   Nitrite [cytosol] => Nitrite [extracellular space]
   Genes: WP_071802946.1
Subsystem: Channel-type facilitator

1. Laminaribiase
   H2O + Laminaribiose => 2 D-Glucose  (cytosol)
   Genes: WP_071805304.1 or WP_071807517.1
2. Laminarinase (extracellular)
   14 H2O + Laminarin (n=30 repeat units, beta -1,3 glc) => 15 Laminaribiose  (extracellular space)
   Genes: WP_071808668.1
Subsystem: Laminarine Metabolism

1. Myo Inositol 1 phosphate synthase, EC 5.5.1.4
   D-Glucose 6-phosphate => 1D-myo-Inositol 1-phosphate  (cytosol)
   Genes: WP_071808155.1 or WP_071810099.1
Subsystem: Inositol phosphate metabolism

1. Methylmalonate-semialdehyde dehydrogenase (propanol), EC 1.2.1.87
   Coenzyme A + Nicotinamide adenine dinucleotide + Propanal <=> H+ + Nicotinamide adenine dinucleotide - reduced + Propanoyl-CoA  (cytosol)
   Genes: WP_071804386.1
Subsystem: 1 2 Propanediol Catabolism

1. Methylmalonate-semialdehyde dehydrogenase (malonic semialdehyde), EC 1.2.1.27
   Coenzyme A + Malonate semialdehyde + Nicotinamide adenine dinucleotide => Acetyl-CoA + CO2 + Nicotinamide adenine dinucleotide - reduced  (cytosol)
   Genes: WP_071804386.1
Subsystem: Inositol Metabolism

1. MOTS
   Maltoheptaose => Maltooligosyltrehalose  (cytosol)
   Genes: WP_071807748.1
2. MOTH
   H2O + Maltooligosyltrehalose => Maltopentaose + Trehalose  (cytosol)
   Genes: WP_071807749.1
Subsystem: Sugar Metabolism

1. Nicotinate-mononucleotide adenylyltransferase, EC 6.3.5.1
   ATP + Deamino-NAD+ + L-Glutamine + H2O => AMP + L-Glutamate + H+ + Nicotinamide adenine dinucleotide + Diphosphate  (cytosol)
   Genes: WP_071807851.1
2. Purine nucleoside phosphorylase, EC 2.4.2.1
   Phosphate + N Ribosylnicotinamide C11H15N2O5 <=> H+ + Nicotinamide + Alpha-D-Ribose 1-phosphate  (cytosol)
   Genes: WP_071809793.1
Subsystem: NAD Metabolism

1. NAPRTase, EC 2.4.2.11
   H+ + Nicotinate + 5-Phospho-alpha-D-ribose 1-diphosphate => Nicotinate D-ribonucleotide + Diphosphate  (cytosol)
   Genes: WP_071808552.1
Subsystem: Nicotinate and nicotinamide metabolism

1. Nucleoside diphosphate kinase  ATPIDP, EC 2.7.4.6
   ATP + IDP => ADP + ITP  (cytosol)
   Genes: WP_071805740.1 or WP_071808744.1
Subsystem: Purine metabolism

1. Ammomnium proton dissociation
   H+ + Ammonia <=> Ammonium  (cytosol)
   Genes: none (spontaneous)
Subsystem: Other

1. Nucleoside-triphosphatase (ATP), EC 3.6.4.9
   ATP + H2O => ADP + H+ + Phosphate  (cytosol)
   Genes: WP_071807699.1 or WP_071808699.1 or WP_071809625.1
2. ATP maintenance requirement, EC 3.6.1.15, 3.6.1.3, 3.6.1.5
   ATP + H2O => ADP + H+ + Phosphate  (cytosol)
   Genes: none (spontaneous)
Subsystem: Biomass and maintenance functions

1. Oxalate decarboxylase, EC 4.1.1.2
   H+ + Oxalate => CO2 + Formate  (cytosol)
Subsystem: Photorespiration/Glyoxylate Degredation

1. Pyruvate dehydrogenase (lipoamide), EC 1.2.4.1
   H+ + Pyruvate + Lipoamide => CO2 + S-Acetyldihydrolipoamide  (cytosol)
   Genes: WP_071803105.1 or (WP_071804147.1 and WP_071804149.1)
2. Pyruvate dehydrogenase (dihydrolipoamide) reversible, EC 2.3.1.12
   Coenzyme A + S-Acetyldihydrolipoamide <=> Acetyl-CoA + Dihydrolipoamide  (cytosol)
   Genes: WP_071804145.1 or WP_071808105.1
Subsystem: Gluconeogenesis

1. Polyphosphate kinase
   ATP + Diphosphate => ADP + Inorganic triphosphate  (cytosol)
   Genes: WP_071808196.1 or WP_071809434.1
2. Polyphosphate kinase
   ATP + Phosphate => ADP + Diphosphate  (cytosol)
   Genes: WP_071808196.1
Subsystem: Respiration

1. 4'-Phosphopantothenate:L-cysteine ligase, EC 6.3.2.5
   D-4'-Phosphopantothenate + ATP + L-Cysteine => N-((R)-4-Phosphopantothenoyl)-L-cysteine + AMP + H+ + Diphosphate  (cytosol)
   Genes: WP_071807773.1
Subsystem: CoA Biosynthesis

1. Pyridoxine oxidase, EC 1.4.3.5
   O2 + Pyridoxine => Hydrogen peroxide + Pyridoxal  (cytosol)
   Genes: WP_071806845.1
Subsystem: Vitamin B6 metabolism

1. Pyridoxal oxidase, EC 1.4.3.5
   2 Hydrogen peroxide + Pyridoxamine => 2 H2O + Ammonium + 0.5 O2 + Pyridoxal  (cytosol)
   Genes: WP_071806845.1
Subsystem: Pyridoxine Metabolism

1. Ribulose-bisphosphate carboxylase, EC 4.1.1.39
   O2 + D-Ribulose 1,5-bisphosphate => 2-Phosphoglycolate + 3-Phospho-D-glycerate + 2 H+  (cytosol)
   Genes: WP_071809472.1 and WP_071809473.1
Subsystem: Carbon fixation

1. SHCHF2
   Fe2+ + Sirohydrochlorin 2 => 2 H+ + Siroheme  (cytosol)
   Genes: WP_071810243.1
Subsystem: Cofactor Metabolism

1. Sucrose phosphate synthase, EC 2.4.1.14
   D-Fructose 6-phosphate + UDPglucose => H+ + Sucrose 6-phosphate + UDP  (cytosol)
   Genes: WP_071810304.1
2. Sucrose-phosphate phosphatase, EC 3.1.3.24
   H2O + Sucrose 6-phosphate => Phosphate + Sucrose  (cytosol)
   Genes: WP_071810268.1
Subsystem: Glycogen and sucrose metabolism

1. Serine-pyruvate aminotransferase, EC 2.6.1.51
   Pyruvate + L-Serine <=> L-Alanine + Hydroxypyruvate  (cytosol)
   Genes: WP_071802893.1
Subsystem: Alanine, aspartate and glutamate metabolism

1. Succinyl-coA reductase (NADPH), EC 1.2.1.76
   H+ + Nicotinamide adenine dinucleotide phosphate - reduced + Succinyl-CoA <=> Coenzyme A + Nicotinamide adenine dinucleotide phosphate + Succinic semialdehyde  (cytosol)
   Genes: WP_071810127.1
Subsystem: Oxidoreduction of electron transfer metabolites

1. Ferredoxin-sulfite reductase, EC 1.8.7.1
   8 H+ + Sulfite + 6 Reduced ferredoxin => 3 H2O + Hydrogen sulfide + 6 Oxidized ferredoxin  (cytosol)
Subsystem: Sulfur Cysteine and methionine metabolism

1. DTDP-4-dehydrorhamnose reductase, EC 1.1.1.133
   DTDP-L-rhamnose + Nicotinamide adenine dinucleotide phosphate <=> DTDP-4-dehydro-6-deoxy-L-mannose + H+ + Nicotinamide adenine dinucleotide phosphate - reduced  (cytosol)
   Genes: WP_071804728.1
Subsystem: Lipopolysaccharide biosynthesis

1. Hydrogen peroxide reductase (thioredoxin), EC 1.11.1.16
   Hydrogen peroxide + Reduced thioredoxin => 2 H2O + Oxidized thioredoxin  (cytosol)
   Genes: (WP_071803211.1 and WP_071808523.1) or (WP_071808523.1 and WP_071810093.1)
Subsystem: Cofactor and Prosthetic Group Metabolism

1. Tryptophan transaminase, EC 2.6.1.27
   2-Oxoglutarate + L-Tryptophan <=> L-Glutamate + Indolepyruvate  (cytosol)
   Genes: WP_071802826.1 or WP_071803748.1 or WP_071804833.1 or WP_071806158.1 or WP_071807144.1 or WP_071810096.1
Subsystem: Tryptophan metabolism

1. UDP-N-acetyl-D-glucosamine 2-epimerase (Hydrolysis), EC 5.1.3.7
   H2O + UDP-N-acetyl-D-glucosamine => N-Acetyl-D-mannosamine + H+ + UDP  (cytosol)
   Genes: WP_071809833.1 or WP_071810179.1
Subsystem: Aminosugar metabolism

1. Toluene monooxygenase  pWW0, EC 1.14.13, 1.14.13.
   H+ + Nicotinamide adenine dinucleotide - reduced + O2 + Toluene => H2O + Nicotinamide adenine dinucleotide + Benzyl alcohol  (cytosol)
   Genes: WP_071803116.1 and WP_084556120.1
Subsystem: Aromatic Compounds Degradation, Toluene Pathway